Pectin degradation in Flavobacterium cellulosilyticum

Class: Glycan metabolism. Proteins placed by automatic annotation (unreviewed entries).

Sub-pathway: 2-dehydro-3-deoxy-D-gluconate from pectin
Step 1 of 5: pectinesterase (EC 3.1.1.11). Genes: pelA (E0F76_17475, A0A4R5C7H9), E0F76_06140 (A0A4R5CGA9), E0F76_06145 (A0A4R5CI02), E0F76_00460 (A0A4R5CNR7)
  [(1->4)-alpha-D-galacturonosyl methyl ester](n) + n H2O = [(1->4)-alpha-D-galacturonosyl](n) + n methanol + n H(+) [RHEA:22380]
Step 4 of 5: 5-dehydro-4-deoxy-D-glucuronate isomerase (EC 5.3.1.17). Genes: kduI (E0F76_17575, A0A4R5C367)
  5-dehydro-4-deoxy-D-glucuronate = 3-deoxy-D-glycero-2,5-hexodiulosonate [RHEA:23896]
